Organism: Ornithorhynchus anatinus. Proteins placed by automatic annotation (unreviewed entries).

Sub-pathway: phosphatidylcholine from phosphocholine
Step 1 of 2: choline-phosphate cytidylyltransferase (EC 2.7.7.15). Genes: PCYT1B (A0A6I8N9J3), DYNLT2B (A0A6I8P8R2)
  phosphocholine + CTP + H(+) = CDP-choline + diphosphate [RHEA:18997]

Not placed at a step:
Member: phosphatidylethanolamine N-methyltransferase (EC 2.1.1.17); phosphatidyl-N-methylethanolamine N-methyltransferase (EC 2.1.1.71). Genes: PEMT (F7G965)
  a 1,2-diacyl-sn-glycero-3-phosphoethanolamine + S-adenosyl-L-methionine = a 1,2-diacyl-sn-glycero-3-phospho-N-methylethanolamine + S-adenosyl-L-homocysteine + H(+) [RHEA:11164]
  a 1,2-diacyl-sn-glycero-3-phospho-N-methylethanolamine + S-adenosyl-L-methionine = a 1,2-diacyl-sn-glycero-3-phospho-N,N-dimethylethanolamine + S-adenosyl-L-homocysteine + H(+) [RHEA:32735]
  a 1,2-diacyl-sn-glycero-3-phospho-N,N-dimethylethanolamine + S-adenosyl-L-methionine = a 1,2-diacyl-sn-glycero-3-phosphocholine + S-adenosyl-L-homocysteine + H(+) [RHEA:32739]
  1,2-di-(9Z,12Z,15Z-octadecatrienoyl)-sn-glycero-3-phosphoethanolamine + S-adenosyl-L-methionine = 1,2-di-(9Z,12Z,15Z-octadecatrienoyl)-sn-glycero-3-phospho-N-methylethanolamine + S-adenosyl-L-homocysteine + H(+) [RHEA:70751]
  1,2-di-(9Z,12Z,15Z-octadecatrienoyl)-sn-glycero-3-phospho-N,N-dimethylethanolamine + S-adenosyl-L-methionine = 1,2-di-(9Z,12Z,15Z-octadecatrienoyl)-sn-glycero-3-phosphocholine + S-adenosyl-L-homocysteine + H(+) [RHEA:70759]
  1-hexadecanoyl-2-(4Z,7Z,10Z,13Z,16Z,19Z-docosahexaenoyl)-sn-glycero-3-phospho-N,N-dimethylethanolamine + S-adenosyl-L-methionine = 1-hexadecanoyl-2-(4Z,7Z,10Z,13Z,16Z,19Z-docosahexaenoyl)-sn-glycero-3-phosphocholine + S-adenosyl-L-homocysteine + H(+) [RHEA:70771]
  1,2-di-(9Z-octadecenoyl)-sn-glycero-3-phosphoethanolamine + S-adenosyl-L-methionine = 1,2-di-(9Z-octadecenoyl)-sn-glycero-3-phospho-N-methylethanolamine + S-adenosyl-L-homocysteine + H(+) [RHEA:70619]
  1-hexadecanoyl-2-(4Z,7Z,10Z,13Z,16Z,19Z-docosahexaenoyl)-sn-glycero-3-phospho-N-methylethanolamine + S-adenosyl-L-methionine = 1-hexadecanoyl-2-(4Z,7Z,10Z,13Z,16Z,19Z-docosahexaenoyl)-sn-glycero-3-phospho-N,N-dimethylethanolamine + S-adenosyl-L-homocysteine + H(+) [RHEA:70767]
  1,2-di-(9Z,12Z-octadecadienoyl)-sn-glycero-3-phospho-N,N-dimethylethanolamine + S-adenosyl-L-methionine = 1,2-di-(9Z,12Z-octadecadienoyl)-sn-glycero-3-phosphocholine + S-adenosyl-L-homocysteine + H(+) [RHEA:70747]
  1,2-di-(9Z,12Z-octadecadienoyl)-sn-glycero-3-phospho-N-methylethanolamine + S-adenosyl-L-methionine = 1,2-di-(9Z,12Z-octadecadienoyl)-sn-glycero-3-phospho-N,N-dimethylethanolamine + S-adenosyl-L-homocysteine + H(+) [RHEA:70743]
  1-hexadecanoyl-2-(4Z,7Z,10Z,13Z,16Z,19Z-docosahexaenoyl)-sn-glycero-3-phosphoethanolamine + S-adenosyl-L-methionine = 1-hexadecanoyl-2-(4Z,7Z,10Z,13Z,16Z,19Z-docosahexaenoyl)-sn-glycero-3-phospho-N-methylethanolamine + S-adenosyl-L-homocysteine + H(+) [RHEA:70763]
  1,2-di-(9Z-octadecenoyl)-sn-glycero-3-phospho-N,N-dimethylethanolamine + S-adenosyl-L-methionine = 1,2-di-(9Z-octadecenoyl)-sn-glycero-3-phosphocholine + S-adenosyl-L-homocysteine + H(+) [RHEA:70623]
  1,2-di-(9Z,12Z,15Z-octadecatrienoyl)-sn-glycero-3-phospho-N-methylethanolamine + S-adenosyl-L-methionine = 1,2-di-(9Z,12Z,15Z-octadecatrienoyl)-sn-glycero-3-phospho-N,N-dimethylethanolamine + S-adenosyl-L-homocysteine + H(+) [RHEA:70755]
  1,2-di-(9Z-octadecenoyl)-sn-glycero-3-phospho-N-methylethanolamine + S-adenosyl-L-methionine = 1,2-di-(9Z-octadecenoyl)-sn-glycero-3-phospho-N,N-dimethylethanolamine + S-adenosyl-L-homocysteine + H(+) [RHEA:46112]
  1,2-di-(9Z,12Z-octadecadienoyl)-sn-glycero-3-phosphoethanolamine + S-adenosyl-L-methionine = 1,2-di-(9Z,12Z-octadecadienoyl)-sn-glycero-3-phospho-N-methylethanolamine + S-adenosyl-L-homocysteine + H(+) [RHEA:70739]
Member: phosphatidylethanolamine N-methyltransferase (EC 2.1.1.17); phosphatidyl-N-methylethanolamine N-methyltransferase (EC 2.1.1.71). Genes: PEMT (A0A6I8NKI4)
  a 1,2-diacyl-sn-glycero-3-phosphoethanolamine + S-adenosyl-L-methionine = a 1,2-diacyl-sn-glycero-3-phospho-N-methylethanolamine + S-adenosyl-L-homocysteine + H(+) [RHEA:11164]
  a 1,2-diacyl-sn-glycero-3-phospho-N,N-dimethylethanolamine + S-adenosyl-L-methionine = a 1,2-diacyl-sn-glycero-3-phosphocholine + S-adenosyl-L-homocysteine + H(+) [RHEA:32739]
  a 1,2-diacyl-sn-glycero-3-phospho-N-methylethanolamine + S-adenosyl-L-methionine = a 1,2-diacyl-sn-glycero-3-phospho-N,N-dimethylethanolamine + S-adenosyl-L-homocysteine + H(+) [RHEA:32735]
Member: phosphatidylethanolamine N-methyltransferase (EC 2.1.1.17); phosphatidyl-N-methylethanolamine N-methyltransferase (EC 2.1.1.71). Genes: PEMT (K7EE81)
  a 1,2-diacyl-sn-glycero-3-phosphoethanolamine + S-adenosyl-L-methionine = a 1,2-diacyl-sn-glycero-3-phospho-N-methylethanolamine + S-adenosyl-L-homocysteine + H(+) [RHEA:11164]
  a 1,2-diacyl-sn-glycero-3-phospho-N,N-dimethylethanolamine + S-adenosyl-L-methionine = a 1,2-diacyl-sn-glycero-3-phosphocholine + S-adenosyl-L-homocysteine + H(+) [RHEA:32739]
  a 1,2-diacyl-sn-glycero-3-phospho-N-methylethanolamine + S-adenosyl-L-methionine = a 1,2-diacyl-sn-glycero-3-phospho-N,N-dimethylethanolamine + S-adenosyl-L-homocysteine + H(+) [RHEA:32735]
  1,2-di-(9Z-octadecenoyl)-sn-glycero-3-phospho-N,N-dimethylethanolamine + S-adenosyl-L-methionine = 1,2-di-(9Z-octadecenoyl)-sn-glycero-3-phosphocholine + S-adenosyl-L-homocysteine + H(+) [RHEA:70623]
  1,2-di-(9Z,12Z-octadecadienoyl)-sn-glycero-3-phospho-N,N-dimethylethanolamine + S-adenosyl-L-methionine = 1,2-di-(9Z,12Z-octadecadienoyl)-sn-glycero-3-phosphocholine + S-adenosyl-L-homocysteine + H(+) [RHEA:70747]
  1,2-di-(9Z,12Z-octadecadienoyl)-sn-glycero-3-phosphoethanolamine + S-adenosyl-L-methionine = 1,2-di-(9Z,12Z-octadecadienoyl)-sn-glycero-3-phospho-N-methylethanolamine + S-adenosyl-L-homocysteine + H(+) [RHEA:70739]
  1,2-di-(9Z-octadecenoyl)-sn-glycero-3-phosphoethanolamine + S-adenosyl-L-methionine = 1,2-di-(9Z-octadecenoyl)-sn-glycero-3-phospho-N-methylethanolamine + S-adenosyl-L-homocysteine + H(+) [RHEA:70619]
  1-hexadecanoyl-2-(4Z,7Z,10Z,13Z,16Z,19Z-docosahexaenoyl)-sn-glycero-3-phospho-N-methylethanolamine + S-adenosyl-L-methionine = 1-hexadecanoyl-2-(4Z,7Z,10Z,13Z,16Z,19Z-docosahexaenoyl)-sn-glycero-3-phospho-N,N-dimethylethanolamine + S-adenosyl-L-homocysteine + H(+) [RHEA:70767]
  1,2-di-(9Z,12Z,15Z-octadecatrienoyl)-sn-glycero-3-phosphoethanolamine + S-adenosyl-L-methionine = 1,2-di-(9Z,12Z,15Z-octadecatrienoyl)-sn-glycero-3-phospho-N-methylethanolamine + S-adenosyl-L-homocysteine + H(+) [RHEA:70751]
  1-hexadecanoyl-2-(4Z,7Z,10Z,13Z,16Z,19Z-docosahexaenoyl)-sn-glycero-3-phosphoethanolamine + S-adenosyl-L-methionine = 1-hexadecanoyl-2-(4Z,7Z,10Z,13Z,16Z,19Z-docosahexaenoyl)-sn-glycero-3-phospho-N-methylethanolamine + S-adenosyl-L-homocysteine + H(+) [RHEA:70763]
  1-hexadecanoyl-2-(4Z,7Z,10Z,13Z,16Z,19Z-docosahexaenoyl)-sn-glycero-3-phospho-N,N-dimethylethanolamine + S-adenosyl-L-methionine = 1-hexadecanoyl-2-(4Z,7Z,10Z,13Z,16Z,19Z-docosahexaenoyl)-sn-glycero-3-phosphocholine + S-adenosyl-L-homocysteine + H(+) [RHEA:70771]
  1,2-di-(9Z-octadecenoyl)-sn-glycero-3-phospho-N-methylethanolamine + S-adenosyl-L-methionine = 1,2-di-(9Z-octadecenoyl)-sn-glycero-3-phospho-N,N-dimethylethanolamine + S-adenosyl-L-homocysteine + H(+) [RHEA:46112]
  1,2-di-(9Z,12Z,15Z-octadecatrienoyl)-sn-glycero-3-phospho-N-methylethanolamine + S-adenosyl-L-methionine = 1,2-di-(9Z,12Z,15Z-octadecatrienoyl)-sn-glycero-3-phospho-N,N-dimethylethanolamine + S-adenosyl-L-homocysteine + H(+) [RHEA:70755]
  1,2-di-(9Z,12Z,15Z-octadecatrienoyl)-sn-glycero-3-phospho-N,N-dimethylethanolamine + S-adenosyl-L-methionine = 1,2-di-(9Z,12Z,15Z-octadecatrienoyl)-sn-glycero-3-phosphocholine + S-adenosyl-L-homocysteine + H(+) [RHEA:70759]
  1,2-di-(9Z,12Z-octadecadienoyl)-sn-glycero-3-phospho-N-methylethanolamine + S-adenosyl-L-methionine = 1,2-di-(9Z,12Z-octadecadienoyl)-sn-glycero-3-phospho-N,N-dimethylethanolamine + S-adenosyl-L-homocysteine + H(+) [RHEA:70743]
Member: phosphatidylethanolamine N-methyltransferase (EC 2.1.1.17); phosphatidyl-N-methylethanolamine N-methyltransferase (EC 2.1.1.71). Genes: PEMT (A0A6I8P831)
  a 1,2-diacyl-sn-glycero-3-phosphoethanolamine + S-adenosyl-L-methionine = a 1,2-diacyl-sn-glycero-3-phospho-N-methylethanolamine + S-adenosyl-L-homocysteine + H(+) [RHEA:11164]
  a 1,2-diacyl-sn-glycero-3-phospho-N,N-dimethylethanolamine + S-adenosyl-L-methionine = a 1,2-diacyl-sn-glycero-3-phosphocholine + S-adenosyl-L-homocysteine + H(+) [RHEA:32739]
  a 1,2-diacyl-sn-glycero-3-phospho-N-methylethanolamine + S-adenosyl-L-methionine = a 1,2-diacyl-sn-glycero-3-phospho-N,N-dimethylethanolamine + S-adenosyl-L-homocysteine + H(+) [RHEA:32735]
  1,2-di-(9Z,12Z-octadecadienoyl)-sn-glycero-3-phospho-N-methylethanolamine + S-adenosyl-L-methionine = 1,2-di-(9Z,12Z-octadecadienoyl)-sn-glycero-3-phospho-N,N-dimethylethanolamine + S-adenosyl-L-homocysteine + H(+) [RHEA:70743]
  1,2-di-(9Z-octadecenoyl)-sn-glycero-3-phospho-N-methylethanolamine + S-adenosyl-L-methionine = 1,2-di-(9Z-octadecenoyl)-sn-glycero-3-phospho-N,N-dimethylethanolamine + S-adenosyl-L-homocysteine + H(+) [RHEA:46112]
  1,2-di-(9Z-octadecenoyl)-sn-glycero-3-phosphoethanolamine + S-adenosyl-L-methionine = 1,2-di-(9Z-octadecenoyl)-sn-glycero-3-phospho-N-methylethanolamine + S-adenosyl-L-homocysteine + H(+) [RHEA:70619]
  1,2-di-(9Z,12Z-octadecadienoyl)-sn-glycero-3-phospho-N,N-dimethylethanolamine + S-adenosyl-L-methionine = 1,2-di-(9Z,12Z-octadecadienoyl)-sn-glycero-3-phosphocholine + S-adenosyl-L-homocysteine + H(+) [RHEA:70747]
  1-hexadecanoyl-2-(4Z,7Z,10Z,13Z,16Z,19Z-docosahexaenoyl)-sn-glycero-3-phospho-N-methylethanolamine + S-adenosyl-L-methionine = 1-hexadecanoyl-2-(4Z,7Z,10Z,13Z,16Z,19Z-docosahexaenoyl)-sn-glycero-3-phospho-N,N-dimethylethanolamine + S-adenosyl-L-homocysteine + H(+) [RHEA:70767]
  1,2-di-(9Z,12Z-octadecadienoyl)-sn-glycero-3-phosphoethanolamine + S-adenosyl-L-methionine = 1,2-di-(9Z,12Z-octadecadienoyl)-sn-glycero-3-phospho-N-methylethanolamine + S-adenosyl-L-homocysteine + H(+) [RHEA:70739]
  1,2-di-(9Z,12Z,15Z-octadecatrienoyl)-sn-glycero-3-phosphoethanolamine + S-adenosyl-L-methionine = 1,2-di-(9Z,12Z,15Z-octadecatrienoyl)-sn-glycero-3-phospho-N-methylethanolamine + S-adenosyl-L-homocysteine + H(+) [RHEA:70751]
  1,2-di-(9Z,12Z,15Z-octadecatrienoyl)-sn-glycero-3-phospho-N,N-dimethylethanolamine + S-adenosyl-L-methionine = 1,2-di-(9Z,12Z,15Z-octadecatrienoyl)-sn-glycero-3-phosphocholine + S-adenosyl-L-homocysteine + H(+) [RHEA:70759]
  1,2-di-(9Z-octadecenoyl)-sn-glycero-3-phospho-N,N-dimethylethanolamine + S-adenosyl-L-methionine = 1,2-di-(9Z-octadecenoyl)-sn-glycero-3-phosphocholine + S-adenosyl-L-homocysteine + H(+) [RHEA:70623]
  1,2-di-(9Z,12Z,15Z-octadecatrienoyl)-sn-glycero-3-phospho-N-methylethanolamine + S-adenosyl-L-methionine = 1,2-di-(9Z,12Z,15Z-octadecatrienoyl)-sn-glycero-3-phospho-N,N-dimethylethanolamine + S-adenosyl-L-homocysteine + H(+) [RHEA:70755]
  1-hexadecanoyl-2-(4Z,7Z,10Z,13Z,16Z,19Z-docosahexaenoyl)-sn-glycero-3-phosphoethanolamine + S-adenosyl-L-methionine = 1-hexadecanoyl-2-(4Z,7Z,10Z,13Z,16Z,19Z-docosahexaenoyl)-sn-glycero-3-phospho-N-methylethanolamine + S-adenosyl-L-homocysteine + H(+) [RHEA:70763]
  1-hexadecanoyl-2-(4Z,7Z,10Z,13Z,16Z,19Z-docosahexaenoyl)-sn-glycero-3-phospho-N,N-dimethylethanolamine + S-adenosyl-L-methionine = 1-hexadecanoyl-2-(4Z,7Z,10Z,13Z,16Z,19Z-docosahexaenoyl)-sn-glycero-3-phosphocholine + S-adenosyl-L-homocysteine + H(+) [RHEA:70771]
Member: phosphatidylethanolamine N-methyltransferase (EC 2.1.1.17); phosphatidyl-N-methylethanolamine N-methyltransferase (EC 2.1.1.71). Genes: PEMT (A0A6I8NYG4)
  a 1,2-diacyl-sn-glycero-3-phosphoethanolamine + S-adenosyl-L-methionine = a 1,2-diacyl-sn-glycero-3-phospho-N-methylethanolamine + S-adenosyl-L-homocysteine + H(+) [RHEA:11164]
  a 1,2-diacyl-sn-glycero-3-phospho-N,N-dimethylethanolamine + S-adenosyl-L-methionine = a 1,2-diacyl-sn-glycero-3-phosphocholine + S-adenosyl-L-homocysteine + H(+) [RHEA:32739]
  a 1,2-diacyl-sn-glycero-3-phospho-N-methylethanolamine + S-adenosyl-L-methionine = a 1,2-diacyl-sn-glycero-3-phospho-N,N-dimethylethanolamine + S-adenosyl-L-homocysteine + H(+) [RHEA:32735]
  1-hexadecanoyl-2-(4Z,7Z,10Z,13Z,16Z,19Z-docosahexaenoyl)-sn-glycero-3-phosphoethanolamine + S-adenosyl-L-methionine = 1-hexadecanoyl-2-(4Z,7Z,10Z,13Z,16Z,19Z-docosahexaenoyl)-sn-glycero-3-phospho-N-methylethanolamine + S-adenosyl-L-homocysteine + H(+) [RHEA:70763]
  1,2-di-(9Z-octadecenoyl)-sn-glycero-3-phospho-N-methylethanolamine + S-adenosyl-L-methionine = 1,2-di-(9Z-octadecenoyl)-sn-glycero-3-phospho-N,N-dimethylethanolamine + S-adenosyl-L-homocysteine + H(+) [RHEA:46112]
  1,2-di-(9Z,12Z-octadecadienoyl)-sn-glycero-3-phosphoethanolamine + S-adenosyl-L-methionine = 1,2-di-(9Z,12Z-octadecadienoyl)-sn-glycero-3-phospho-N-methylethanolamine + S-adenosyl-L-homocysteine + H(+) [RHEA:70739]
  1,2-di-(9Z,12Z-octadecadienoyl)-sn-glycero-3-phospho-N-methylethanolamine + S-adenosyl-L-methionine = 1,2-di-(9Z,12Z-octadecadienoyl)-sn-glycero-3-phospho-N,N-dimethylethanolamine + S-adenosyl-L-homocysteine + H(+) [RHEA:70743]
  1,2-di-(9Z-octadecenoyl)-sn-glycero-3-phosphoethanolamine + S-adenosyl-L-methionine = 1,2-di-(9Z-octadecenoyl)-sn-glycero-3-phospho-N-methylethanolamine + S-adenosyl-L-homocysteine + H(+) [RHEA:70619]
  1,2-di-(9Z-octadecenoyl)-sn-glycero-3-phospho-N,N-dimethylethanolamine + S-adenosyl-L-methionine = 1,2-di-(9Z-octadecenoyl)-sn-glycero-3-phosphocholine + S-adenosyl-L-homocysteine + H(+) [RHEA:70623]
  1,2-di-(9Z,12Z,15Z-octadecatrienoyl)-sn-glycero-3-phospho-N-methylethanolamine + S-adenosyl-L-methionine = 1,2-di-(9Z,12Z,15Z-octadecatrienoyl)-sn-glycero-3-phospho-N,N-dimethylethanolamine + S-adenosyl-L-homocysteine + H(+) [RHEA:70755]
  1,2-di-(9Z,12Z-octadecadienoyl)-sn-glycero-3-phospho-N,N-dimethylethanolamine + S-adenosyl-L-methionine = 1,2-di-(9Z,12Z-octadecadienoyl)-sn-glycero-3-phosphocholine + S-adenosyl-L-homocysteine + H(+) [RHEA:70747]
  1,2-di-(9Z,12Z,15Z-octadecatrienoyl)-sn-glycero-3-phosphoethanolamine + S-adenosyl-L-methionine = 1,2-di-(9Z,12Z,15Z-octadecatrienoyl)-sn-glycero-3-phospho-N-methylethanolamine + S-adenosyl-L-homocysteine + H(+) [RHEA:70751]
  1-hexadecanoyl-2-(4Z,7Z,10Z,13Z,16Z,19Z-docosahexaenoyl)-sn-glycero-3-phospho-N,N-dimethylethanolamine + S-adenosyl-L-methionine = 1-hexadecanoyl-2-(4Z,7Z,10Z,13Z,16Z,19Z-docosahexaenoyl)-sn-glycero-3-phosphocholine + S-adenosyl-L-homocysteine + H(+) [RHEA:70771]
  1,2-di-(9Z,12Z,15Z-octadecatrienoyl)-sn-glycero-3-phospho-N,N-dimethylethanolamine + S-adenosyl-L-methionine = 1,2-di-(9Z,12Z,15Z-octadecatrienoyl)-sn-glycero-3-phosphocholine + S-adenosyl-L-homocysteine + H(+) [RHEA:70759]
  1-hexadecanoyl-2-(4Z,7Z,10Z,13Z,16Z,19Z-docosahexaenoyl)-sn-glycero-3-phospho-N-methylethanolamine + S-adenosyl-L-methionine = 1-hexadecanoyl-2-(4Z,7Z,10Z,13Z,16Z,19Z-docosahexaenoyl)-sn-glycero-3-phospho-N,N-dimethylethanolamine + S-adenosyl-L-homocysteine + H(+) [RHEA:70767]

Pathway: phosphatidylcholine biosynthesis (phospholipid metabolism) in Ornithorhynchus anatinus.
